Malonyl-CoA biosynthesis in Actinokineospora alba

Class: Lipid metabolism. Proteins placed by automatic annotation (unreviewed entries).

Sub-pathway: malonyl-CoA from acetyl-CoA
Step 1 of 1: acetyl-CoA carboxytransferase (EC 2.1.3.15). Genes: SAMN05192558_1137 (A0A1H0V4T4)
  N(6)-carboxybiotinyl-L-lysyl-[protein] + acetyl-CoA = N(6)-biotinyl-L-lysyl-[protein] + malonyl-CoA [RHEA:54728]
